# Citrate cycle (TCA cycle) - Methylocystis sp. MJC1
KEGG pathway memc00020
Organism: Methylocystis sp. MJC1 (Prokaryotes > Bacteria > Alphaproteobacteria > Methylocystis)
Genes are placed on KEGG's reference pathway by orthology. The organism may not use every step.
Only part of this genome's gene assignments is listed here.
Class: Metabolism > Carbohydrate metabolism

Citrate cycle, second carbon oxidation, 2-oxoglutarate => oxaloacetate (module M00011, complete in this genome):
1. 2-Oxoglutarate + Enzyme N6-(lipoyl)lysine => [Dihydrolipoyllysine-residue succinyltransferase] S-succinyldihydrolipoyllysine. 2-Oxoglutarate + Thiamin diphosphate <=> 3-Carboxy-1-hydroxypropyl-ThPP + CO2 (R00621, EC 1.2.4.2). Catalysed by 2-oxoglutarate dehydrogenase E1 component: OGR47_16230. Then: 3-Carboxy-1-hydroxypropyl-ThPP + Enzyme N6-(lipoyl)lysine <=> [Dihydrolipoyllysine-residue succinyltransferase] S-succinyldihydrolipoyllysine + Thiamin diphosphate (R03316, EC 1.2.4.2). Catalysed by 2-oxoglutarate dehydrogenase E1 component: OGR47_16230. Alternatively: 2-Oxoglutarate + Enzyme N6-(lipoyl)lysine <=> [Dihydrolipoyllysine-residue succinyltransferase] S-succinyldihydrolipoyllysine + CO2 (R01700, EC 1.2.4.2). Catalysed by 2-oxoglutarate dehydrogenase E1 component: OGR47_16230.
2. [Dihydrolipoyllysine-residue succinyltransferase] S-succinyldihydrolipoyllysine <=> Succinyl-CoA + Enzyme N6-(dihydrolipoyl)lysine. Succinyl-CoA + Enzyme N6-(dihydrolipoyl)lysine <=> CoA + [Dihydrolipoyllysine-residue succinyltransferase] S-succinyldihydrolipoyllysine (R02570, EC 2.3.1.61). Catalysed by 2-oxoglutarate dehydrogenase E2 component (dihydrolipoamide succinyltransferase): odhB (OGR47_16235).
3. Enzyme N6-(dihydrolipoyl)lysine <=> Enzyme N6-(lipoyl)lysine. Enzyme N6-(dihydrolipoyl)lysine + NAD+ <=> Enzyme N6-(lipoyl)lysine + NADH + H+ (R07618, EC 1.8.1.4). Catalysed by dihydrolipoyl dehydrogenase: lpdA (OGR47_05730), lpdA (OGR47_14750).
4. Succinyl-CoA <=> Succinate. ATP + Succinate + CoA <=> ADP + Orthophosphate + Succinyl-CoA (R00405, EC 6.2.1.5). Catalysed by succinyl-CoA synthetase alpha subunit: sucD (OGR47_16225); succinyl-CoA synthetase beta subunit: sucC (OGR47_14355).
5. Succinate <=> Fumarate. Quinone + Succinate <=> Hydroquinone + Fumarate (R02164, EC 1.3.5.1). Catalysed by succinate dehydrogenase flavoprotein subunit: sdhA (OGR47_08880); succinate dehydrogenase iron-sulfur subunit: OGR47_08885; succinate dehydrogenase membrane anchor subunit: sdhD (OGR47_08875), sdhD (OGR47_19005).
6. Fumarate <=> (S)-Malate. (S)-Malate <=> Fumarate + H2O (R01082, EC 4.2.1.2). Catalysed by fumarate hydratase, class II: fumC (OGR47_00035).
7. (S)-Malate <=> Oxaloacetate. (S)-Malate + NAD+ <=> Oxaloacetate + NADH + H+ (R00342, EC 1.1.1.37). Catalysed by malate dehydrogenase: mdh (OGR47_04590).

Citrate cycle, first carbon oxidation, oxaloacetate => 2-oxoglutarate (module M00010, complete in this genome):
1. Oxaloacetate + Acetyl-CoA <=> Citrate. Citrate + CoA <=> Acetyl-CoA + H2O + Oxaloacetate (R00351, EC 2.3.3.1). Catalysed by citrate synthase: OGR47_11060.
2. Citrate <=> Isocitrate. Citrate <=> cis-Aconitate + H2O (R01325, EC 4.2.1.3). Catalysed by aconitate hydratase A / 2-methylisocitrate dehydratase: acnA (OGR47_00220). Then: Isocitrate <=> cis-Aconitate + H2O (R01900, EC 4.2.1.3). Catalysed by aconitate hydratase A / 2-methylisocitrate dehydratase: acnA. Alternatively: Citrate <=> Isocitrate (R01324, EC 4.2.1.3). Catalysed by aconitate hydratase A / 2-methylisocitrate dehydratase: acnA.
3. Isocitrate => 2-Oxoglutarate. Isocitrate + NADP+ <=> Oxalosuccinate + NADPH + H+ (R01899, EC 1.1.1.42). Catalysed by isocitrate dehydrogenase: OGR47_06995. Then: Oxalosuccinate <=> 2-Oxoglutarate + CO2 (R00268, EC 1.1.1.42). Catalysed by isocitrate dehydrogenase: OGR47_06995. Alternatively: Isocitrate + NADP+ <=> 2-Oxoglutarate + CO2 + NADPH + H+ (R00267, EC 1.1.1.42). Catalysed by isocitrate dehydrogenase: OGR47_06995.

Further reactions:
Pyruvate + Thiamin diphosphate => 2-(alpha-Hydroxyethyl)thiamine diphosphate. Pyruvate + Thiamin diphosphate <=> 2-(alpha-Hydroxyethyl)thiamine diphosphate + CO2 (R00014, EC 1.2.4.1). Catalysed by pyruvate dehydrogenase E1 component subunit alpha: pdhA (OGR47_09515); pyruvate dehydrogenase E1 component subunit beta: OGR47_09520.
2-(alpha-Hydroxyethyl)thiamine diphosphate + Enzyme N6-(lipoyl)lysine <=> [Dihydrolipoyllysine-residue acetyltransferase] S-acetyldihydrolipoyllysine + Thiamin diphosphate (R03270, EC 1.2.4.1). Catalysed by pyruvate dehydrogenase E1 component subunit alpha: pdhA; pyruvate dehydrogenase E1 component subunit beta: OGR47_09520.

Modules complete in this genome:
Citrate cycle, first carbon oxidation, oxaloacetate => 2-oxoglutarate (M00010)
Citrate cycle, second carbon oxidation, 2-oxoglutarate => oxaloacetate (M00011)
